Methionine biosynthesis in Thiohalobacter thiocyanaticus FOKN1

Genome GCF_002356355.1 (Gammaproteobacteria); 7 of 10 orthologous groups present.

- ThrA, Homoserine dehydrogenase (COG0460; EC 1.1.1.3): CFK21_RS09910 (WP_096366511.1, 438 aa)
- MetA, Homoserine O-succinyltransferase (COG1897; EC 2.3.1.46): CFK21_RS03625 (WP_096364849.1, 366 aa)
- MetC, Cystathionine gamma-synthase (COG0626; EC 2.5.1.48): CFK21_RS07620 (WP_096366103.1, 405 aa)
- MetE, Methionine synthase II (cobalamin-independent) (COG0620; EC 2.1.1.14): CFK21_RS05585 (WP_096365566.1, 768 aa)
- MetH1, Methionine synthase I (cobalamin-dependent), methyltransferase domain (COG0646; EC 2.1.1.13): CFK21_RS02055 (WP_096364255.1, 1262 aa)
- MetH2, Methionine synthase I, cobalamin-binding domain (COG1410; EC 2.1.1.13): CFK21_RS02055 (WP_096364255.1, 1262 aa)
- MetK, S-adenosylmethionine synthetase (COG0192; EC 2.5.1.6): CFK21_RS11715 (WP_096366831.1, 391 aa), CFK21_RS14595 (WP_096367339.1, 389 aa)
Not found in this genome: MET2 (COG2021), MET17 (COG2873), MetK2 (COG1812)
